Streptomyces sp. LBUM 1480
==========================

Carbohydrate-active enzymes of this genome, by CAZy family (locus or protein name [GenBank protein]).
Taxonomy ID: 2609808
Lineage: cellular organisms; Bacteria; Bacillati; Actinomycetota; Actinomycetes; Kitasatosporales; Streptomycetaceae; Streptomyces; unclassified Streptomyces
Glycoside Hydrolases (GH) in 184 proteins; GlycosylTransferases (GT) in 78 proteins; Polysaccharide Lyases (PL) in 16 proteins; Carbohydrate Esterases (CE) in 23 proteins; Auxiliary Activitys (AA) in 4 proteins; Carbohydrate-Binding Modules (CBM) in 105 proteins

GH1 (5): F3K21_42900 [QTU59601.1]; F3K21_15645 [QTU54140.1]; F3K21_14105 [QTU53884.1]; F3K21_06970 [QTU52654.1]; F3K21_06780 [QTU58889.1]
GH2 (7): F3K21_01860 [QTU51808.1]; F3K21_06680 [QTU58883.1]; F3K21_34040 [QTU57182.1]; F3K21_06690 [QTU58884.1]; F3K21_32445 [QTU56913.1]; F3K21_36320 [QTU57584.1]; F3K21_33335 [QTU57060.1]
GH2+CBMnc+GH2 (1): F3K21_21910 [QTU55172.1]
GH3 (9): F3K21_00680 [QTU51605.1]; F3K21_13065 [QTU53710.1]; F3K21_15370 [QTU54095.1]; F3K21_32440 [QTU56912.1]; F3K21_31150 [QTU56696.1]; F3K21_29100 [QTU56351.1]; F3K21_06815 [QTU52631.1]; F3K21_06820 [QTU52632.1]; F3K21_26080 [QTU55852.1]
GH4 (2): F3K21_36355 [QTU57590.1]; F3K21_14805 [QTU54002.1]
GH5 (3): F3K21_02395 [QTU51896.1]; F3K21_43490 [QTU58733.1]; F3K21_39870 [QTU58171.1]
GH5+CBM2 (3): F3K21_06010 [QTU52497.1]; F3K21_18815 [QTU54664.1]; F3K21_04470 [QTU52260.1]
GH6 (2): F3K21_36035 [QTU57540.1]; F3K21_15880 [QTU59044.1]
GH10 (3): F3K21_06775 [QTU58888.1]; F3K21_41135 [QTU58377.1]; F3K21_25750 [QTU55791.1]
GH10+CBM13 (1): F3K21_05845 [QTU58865.1]
GH10+CBM2 (1): F3K21_26105 [QTU55856.1]
GH11 (1): F3K21_09090 [QTU53019.1]
GH12 (1): F3K21_31185 [QTU56701.1]
GH12+CBM2 (1): F3K21_00570 [QTU51589.1]
GH13 (8): F3K21_12080 [QTU53536.1]; F3K21_12120 [QTU53544.1]; F3K21_03685 [QTU52121.1]; F3K21_03815 (TreS) [QTU52144.1]; F3K21_33775 (TreY) [QTU57135.1]; F3K21_03810 [QTU52143.1]; F3K21_29950 (TreS) [QTU56491.1]; F3K21_29955 [QTU56492.1]
GH13+CBM41+CBM41+CBM48+GH13 (1): F3K21_12075 (PulA) [QTU53535.1]
GH15 (3): F3K21_09535 [QTU58931.1]; F3K21_37775 [QTU57817.1]; F3K21_09915 [QTU53157.1]
GH16 (1): F3K21_42245 [QTU58549.1]
GH16+CBM6 (1): F3K21_36245 [QTU57572.1]
GH18 (1): F3K21_07560 [QTU52752.1]
GH20 (3): F3K21_16405 [QTU54266.1]; F3K21_15550 [QTU54123.1]; F3K21_26610 [QTU55945.1]
GH23 (2): F3K21_25335 [QTU55723.1]; F3K21_19720 [QTU54818.1]
GH25 (2): F3K21_30110 [QTU59367.1]; F3K21_40955 [QTU58349.1]
GH26+CBM23 (1): F3K21_35985 [QTU57532.1]
GH27+CBM13 (1): F3K21_42150 [QTU58534.1]
GH27+CBM35+CBM13 (1): F3K21_21860 [QTU55163.1]
GH29 (1): F3K21_03845 [QTU52150.1]
GH29+CBM13 (3): F3K21_40925 [QTU58343.1]; F3K21_39355 [QTU58085.1]; F3K21_42250 [QTU58550.1]
GH30 (2): F3K21_41640 [QTU58457.1]; F3K21_15935 [QTU54189.1]
GH30+CBM13 (2): F3K21_06005 [QTU58870.1]; F3K21_22170 [QTU55214.1]
GH31 (3): F3K21_07355 [QTU52718.1]; F3K21_16510 (YicI) [QTU54284.1]; F3K21_31210 [QTU56705.1]
GH32 (1): F3K21_29210 [QTU56368.1]
GH32+CBM38+GH32 (1): F3K21_42355 [QTU58564.1]
GH35 (3): F3K21_33565 [QTU57099.1]; F3K21_06825 [QTU52633.1]; F3K21_33570 [QTU57100.1]
GH36 (3): F3K21_37615 [QTU57790.1]; F3K21_15660 (fragment) [QTU54143.1]; F3K21_37920 [QTU57840.1]
GH38 (1): F3K21_36360 [QTU57591.1]
GH39+CBM35+CBM35+CBM35 (1): F3K21_41825 [QTU58486.1]
GH42 (5): F3K21_31180 [QTU56700.1]; F3K21_15655 [QTU54142.1]; F3K21_40475 [QTU58267.1]; F3K21_42235 (fragment) [QTU58547.1]; F3K21_03760 [QTU52133.1]
GH43 (2): F3K21_37930 [QTU57842.1]; F3K21_33985 [QTU57173.1]
GH43+CBM13 (4): F3K21_03170 [QTU52032.1]; F3K21_03140 [QTU52026.1]; F3K21_12395 [QTU53597.1]; F3K21_33990 [QTU57174.1]
GH43+CBM42 (6): F3K21_33815 [QTU57143.1]; F3K21_12390 [QTU58977.1]; F3K21_39080 [QTU58040.1]; F3K21_35995 [QTU57534.1]; F3K21_39070 [QTU58038.1]; F3K21_21855 [QTU55162.1]
GH43+CBM91 (5): F3K21_41140 [QTU59566.1]; F3K21_34390 [QTU57241.1]; F3K21_02305 [QTU58801.1]; F3K21_06730 [QTU52619.1]; F3K21_10185 [QTU53208.1]
GH43+GH43 (2): F3K21_03300 [QTU52056.1]; F3K21_38310 [QTU57909.1]
GH51 (2): F3K21_08360 [QTU52893.1]; F3K21_13215 [QTU53737.1]
GH54+CBM42 (1): F3K21_39075 [QTU58039.1]
GH62 (1): F3K21_01560 [QTU51755.1]
GH63 (1): F3K21_13955 [QTU53857.1]
GH64 (1): F3K21_37315 [QTU57741.1]
GH68 (1): F3K21_34350 [QTU57235.1]
GH74 (1): F3K21_31175 [QTU56699.1]
GH74+CBM2 (1): F3K21_35755 [QTU57489.1]
GH75 (1): F3K21_03615 [QTU58822.1]
GH77 (1): F3K21_14740 (MalQ) [QTU53989.1]
GH78 (6): F3K21_03145 [QTU52027.1]; F3K21_02270 [QTU51876.1]; F3K21_02195 [QTU51863.1]; F3K21_02200 [QTU51864.1]; F3K21_04555 [QTU52273.1]; F3K21_32420 [QTU56909.1]
GH89 (1): F3K21_34505 [QTU57264.1]
GH93 (1): F3K21_40470 [QTU59552.1]
GH93+CBM13 (1): F3K21_06715 [QTU52616.1]
GH95+CBM13 (1): F3K21_05680 [QTU52446.1]
GH114 (1): F3K21_11885 [QTU53503.1]
GH115 (1): F3K21_25745 [QTU59270.1]
GH127 (1): F3K21_06765 [QTU52624.1]
GH141 (1): F3K21_22895 [QTU55323.1]
GH146+CBMnc (1): F3K21_39085 [QTU59529.1]
GH146+GH146 (1): F3K21_21330 [QTU55070.1]
GH154 (1): F3K21_34005 [QTU57177.1]
GH171 (1): F3K21_09040 [QTU58923.1]
GH176 (2): F3K21_31730 [QTU59392.1]; F3K21_13960 [QTU53858.1]
GH178 (1): F3K21_12660 [QTU53641.1]
GH184 (3): F3K21_32705 [QTU56955.1]; F3K21_27850 [QTU56148.1]; F3K21_28595 [QTU56267.1]
GHnc (8): F3K21_28785 [QTU56297.1]; F3K21_06835 [QTU52635.1]; F3K21_34410 [QTU57245.1]; F3K21_27380 [QTU59305.1]; F3K21_12705 [QTU53649.1]; F3K21_10945 [QTU53340.1]; F3K21_14995 [QTU59029.1]; F3K21_23940 [QTU55494.1]
GHnc+CBM50 (4): F3K21_17205 [QTU54400.1]; F3K21_17200 [QTU54399.1]; F3K21_38140 [QTU57878.1]; F3K21_09425 [QTU53078.1]
GT1 (5): F3K21_03530 [QTU52095.1]; F3K21_38625 [QTU57963.1]; F3K21_33805 (MgT) [QTU57141.1]; F3K21_13915 [QTU59007.1]; F3K21_39885 [QTU59537.1]
GT2 (27): F3K21_23340 [QTU55398.1]; F3K21_34975 [QTU57346.1]; F3K21_07530 [QTU52747.1]; F3K21_16600 [QTU54300.1]; F3K21_36885 [QTU57675.1]; F3K21_34940 (fragment) [QTU59459.1]; F3K21_32075 [QTU56849.1]; F3K21_27115 [QTU56032.1]; F3K21_35860 [QTU57508.1]; F3K21_33075 [QTU59422.1]; F3K21_16620 [QTU54304.1]; F3K21_14465 [QTU53943.1]; F3K21_16875 [QTU54344.1]; F3K21_42075 [QTU58522.1]; F3K21_33050 [QTU57012.1]; F3K21_23950 [QTU55496.1]; F3K21_27105 [QTU56030.1]; F3K21_20540 [QTU54942.1]; F3K21_16670 [QTU54313.1]; F3K21_15870 [QTU54178.1]; F3K21_16590 [QTU54298.1]; F3K21_26720 [QTU55961.1]; F3K21_16595 [QTU54299.1]; F3K21_03960 [QTU52172.1]; F3K21_32640 [QTU56945.1]; F3K21_16940 [QTU54355.1]; F3K21_27765 (fragment) [QTU56134.1]
GT4 (24): F3K21_00390 [QTU51558.1]; F3K21_14955 [QTU54026.1]; F3K21_20020 [QTU54862.1]; F3K21_14980 [QTU54028.1]; F3K21_12670 [QTU53643.1]; F3K21_38605 [QTU57959.1]; F3K21_16665 [QTU54312.1]; F3K21_19415 (MshA) [QTU54763.1]; F3K21_08010 [QTU52835.1]; F3K21_38155 (GlgA) [QTU57881.1]; F3K21_34805 [QTU57317.1]; F3K21_32110 [QTU56856.1]; F3K21_07470 [QTU52737.1]; F3K21_24750 [QTU55625.1]; F3K21_32150 [QTU56863.1]; F3K21_28770 [QTU56295.1]; F3K21_33045 [QTU57011.1]; F3K21_17360 [QTU54428.1]; F3K21_07465 [QTU52736.1]; F3K21_36135 [QTU57554.1]; F3K21_09550 [QTU53100.1]; F3K21_13255 [QTU53744.1]; F3K21_11685 [QTU53469.1]; F3K21_09395 [QTU53073.1]
GT20 (1): F3K21_19155 [QTU54724.1]
GT28 (1): F3K21_11425 (MurG) [QTU53425.1]
GT35 (1): F3K21_29965 [QTU56494.1]
GT39 (2): F3K21_17490 [QTU54451.1]; F3K21_05090 [QTU52354.1]
GT51 (5): F3K21_27430 [QTU56084.1]; F3K21_21045 [QTU55026.1]; F3K21_23540 [QTU59215.1]; F3K21_16105 [QTU54220.1]; F3K21_12895 [QTU58984.1]
GT81 (1): F3K21_19150 [QTU54723.1]
GT87 (2): F3K21_12740 [QTU53656.1]; F3K21_42665 [QTU58614.1]
GT119 (4): F3K21_11430 (FtsW) [QTU53426.1]; F3K21_14490 (RodA) [QTU53946.1]; F3K21_21305 [QTU55066.1]; F3K21_29390 [QTU56400.1]
GT121 (1): F3K21_14965 [QTU59026.1]
GTnc (3): F3K21_24055 [QTU55510.1]; F3K21_09365 [QTU53067.1]; F3K21_37535 [QTU57775.1]
PL1 (3): F3K21_10165 [QTU53204.1]; F3K21_04270 [QTU52225.1]; F3K21_21595 [QTU55116.1]
PL1+CE8 (1): F3K21_10180 [QTU53207.1]
PL3 (1): F3K21_04275 [QTU52226.1]
PL4 (2): F3K21_01355 [QTU51721.1]; F3K21_33995 [QTU57175.1]
PL8 (1): F3K21_30545 [QTU56591.1]
PL9 (2): F3K21_10145 [QTU53200.1]; F3K21_04460 [QTU52258.1]
PL11 (1): F3K21_35745 [QTU57487.1]
PL12 (1): F3K21_32125 [QTU56858.1]
PL26 (1): F3K21_08080 [QTU52846.1]
PL31 (1): F3K21_23960 [QTU55497.1]
PL42 (1): F3K21_39460 [QTU58100.1]
CE1+CBM2 (1): F3K21_04265 [QTU52224.1]
CE2 (1): F3K21_05950 [QTU58867.1]
CE3+CBM2 (1): F3K21_04465 [QTU52259.1]
CE4 (4): F3K21_22390 [QTU55250.1]; F3K21_22825 [QTU59196.1]; F3K21_09085 [QTU53018.1]; F3K21_01345 [QTU58782.1]
CE4+GT2 (1): F3K21_16500 [QTU54283.1]
CE5 (1): F3K21_05990 [QTU52494.1]
CE7 (1): F3K21_03670 [QTU52118.1]
CE8 (3): F3K21_06065 [QTU52505.1]; F3K21_10155 [QTU53202.1]; F3K21_10160 [QTU53203.1]
CE9 (1): F3K21_19180 (NagA) [QTU59121.1]
CE12 (2): F3K21_10170 [QTU53205.1]; F3K21_34000 [QTU57176.1]
CE14 (3): F3K21_01460 [QTU51738.1]; F3K21_27080 (McA) [QTU56025.1]; F3K21_28535 (MshB) [QTU59337.1]
CEnc+CBM13 (2): F3K21_05775 [QTU58863.1]; F3K21_32340 [QTU56897.1]
AA10 (3): F3K21_15830 [QTU54171.1]; F3K21_33710 [QTU57125.1]; F3K21_00755 [QTU58769.1]
AA10+CBM2 (1): F3K21_33260 [QTU59427.1]
CBM2 (1): F3K21_34085 [QTU57189.1]
CBM2+GH18 (1): F3K21_29620 [QTU56433.1]
CBM2+GH48 (2): F3K21_00565 [QTU51588.1]; F3K21_35760 [QTU57490.1]
CBM2+GH6 (2): F3K21_00560 [QTU51587.1]; F3K21_35765 [QTU57491.1]
CBM4+GH9 (1): F3K21_39715 [QTU58146.1]
CBM6 (1): F3K21_35905 [QTU57517.1]
CBM6+CBM13 (2): F3K21_05755 [QTU52459.1]; F3K21_05785 [QTU52462.1]
CBM12+GH19 (1): F3K21_02920 [QTU51989.1]
CBM13 (4): F3K21_05780 [QTU52461.1]; F3K21_30180 [QTU56529.1]; F3K21_05685 [QTU52447.1]; F3K21_15280 [QTU54081.1]
CBM13+CEnc (1): F3K21_05840 [QTU58864.1]
CBM13+GH141 (2): F3K21_01065 [QTU51672.1]; F3K21_05725 [QTU58862.1]
CBM13+GH62 (3): F3K21_42155 [QTU58535.1]; F3K21_05850 [QTU52473.1]; F3K21_32345 [QTU56898.1]
CBM13+GH74 (1): F3K21_22440 [QTU55259.1]
CBM16+GH18 (1): F3K21_27295 [QTU56064.1]
CBM32 (2): F3K21_41220 [QTU58390.1]; F3K21_06030 [QTU58871.1]
CBM32+CBM32+GH95 (1): F3K21_41260 [QTU58398.1]
CBM32+GH29+CBM13 (2): F3K21_22875 [QTU55321.1]; F3K21_42165 [QTU58536.1]
CBM32+GH92+CBMnc (1): F3K21_33265 [QTU57047.1]
CBM35 (1): F3K21_19190 [QTU54730.1]
CBM35+CBM35+GH39 (1): F3K21_31195 [QTU56703.1]
CBM35+PL9 (1): F3K21_22235 [QTU59181.1]
CBM42 (2): F3K21_33810 [QTU57142.1]; F3K21_10390 [QTU53246.1]
CBM48+GH13 (5): F3K21_03795 (GlgX) [QTU52140.1]; F3K21_33780 (GlgX) [QTU57136.1]; F3K21_29940 (GlgB) [QTU59365.1]; F3K21_33750 (TreZ) [QTU57131.1]; F3K21_03825 (GlgB) [QTU52146.1]
CBM50 (2): F3K21_34820 [QTU59456.1]; F3K21_30140 [QTU56523.1]
CBM50+GHnc (1): F3K21_25260 [QTU55710.1]
CBM61+GH53 (1): F3K21_03755 [QTU52132.1]
CBM63 (2): F3K21_00580 [QTU51591.1]; F3K21_07095 [QTU52674.1]
CBM67+GH78+CBM32+CBM32 (1): F3K21_40535 [QTU58279.1]
CBMnc (3): F3K21_40960 [QTU58350.1]; F3K21_39730 [QTU58149.1]; F3K21_17045 [QTU54375.1]